A KEGG organism pathway
Organism: Qipengyuania soli (Prokaryotes > Bacteria > Alphaproteobacteria > Qipengyuania)
Derived from the reference map by orthology, which does not show that the pathway is active here.

[Reactions]
  Links Ferulate and Feruloyl-CoA. Ferulate + CoA + ATP <=> Feruloyl-CoA + Products of ATP breakdown (R05744, EC 6.2.1.34). Catalysed by trans-feruloyl-CoA synthase: IRL76_02295.
  Crotonoyl-CoA => (S)-3-Hydroxybutanoyl-CoA. (S)-3-Hydroxybutanoyl-CoA <=> Crotonoyl-CoA + H2O (R03026, EC 4.2.1.17). Catalysed by enoyl-CoA hydratase: IRL76_00915.
  Thiobenzamide => Thiobenzamide S-oxide. Thiobenzamide + Oxygen + NADPH + H+ <=> Thiobenzamide S-oxide + NADP+ + H2O (R07836, EC 1.14.13.-). Catalysed by monooxygenase: IRL76_01105.
  Thiobenzamide S-oxide => Thiobenzamide S,S-dioxide. Thiobenzamide S-oxide + NADPH + H+ + Oxygen <=> Thiobenzamide S,S-dioxide + NADP+ + H2O (R07837, EC 1.14.13.-). Catalysed by monooxygenase: IRL76_01105.
  Benzamide => Benzoate. Benzamide + H2O <=> Benzoate + Ammonia (R05590, EC 3.5.1.4). Catalysed by amidase: IRL76_01465, IRL76_06775, IRL76_07665.

Name of this pathway: Aminobenzoate degradation - Qipengyuania soli
KEGG pathway qso00627
Class: Metabolism > Xenobiotics biodegradation and metabolism
